Inorganic Ion Transport and Metabolism in Mycoplasma meleagridis ATCC 25294
Subsystem of EMBL GEMs Mycoplasma meleagridis ATCC 25294, a genome-scale metabolic model of Mycoplasma meleagridis ATCC 25294. It holds 13 reactions and 1 gene.
The model file names no subsystems; reactions are grouped by the subsystem or pathway that their identifiers have in BiGG, VMH, KEGG or MetaCyc, so a group may be only a fragment of its pathway.

reaction | equation | compartment | EC | gene rule | PMID
FEENTERabcpp: Fe-enterobactin transport via ABC system (periplasm) | ATP [cytosol] + H2O [cytosol] + Fe-enterobactin [periplasm] → ADP [cytosol] + Fe-enterobactin [cytosol] + H+ [cytosol] + Phosphate [cytosol] | several | 3.6.3.34 | - | -
FEENTERR1: Fe-enterobactin reduction (Fe(III)-unloading) | FADH2 + 2 Fe-enterobactin → 2 Enterochelin + FAD + 2 Fe2+ + 2 H+ | cytosol | - | - | -
ENTERGLCT1: Glycosyl transferase | Enterochelin + UDPglucose → H+ + UDP + Enterobactin monoglycosylated | cytosol | - | - | -
ENTERGLCT2: Glycosyl transferase | UDPglucose + Enterobactin monoglycosylated → H+ + UDP + Salmochelin-S4 | cytosol | - | - | -
FEENTERtex: Enterochelin transport (secretion periplasm) | Enterochelin [periplasm] + H+ [periplasm] → H+ [cytosol] + Enterochelin [extracellular space] | several | - | - | -
MG2uabcpp: Magnesium (Mg+2) ABC transporter (ubtake, periplasm) | ATP [cytosol] + H2O [cytosol] + Magnesium [periplasm] → ADP [cytosol] + H+ [cytosol] + Magnesium [cytosol] + Phosphate [cytosol] | several | 3.6.3.2 | WP_046096903.1 | -
NH4tpp: Ammonia reversible transport (periplasm) | Ammonium [periplasm] ⇌ Ammonium [cytosol] | several | - | none (spontaneous) | -
PIuabcpp: Phosphate transport via ABC system (uptake, periplasm) | ATP [cytosol] + H2O [cytosol] + Phosphate [periplasm] → ADP [cytosol] + H+ [cytosol] + 2 Phosphate [cytosol] | several | 3.6.3.27 | - | -
SALCHS4FEabcpp: Salmochelin S4 Fe III transport via ABC system periplasm | ATP [cytosol] + H2O [cytosol] + Salmochelin-S4-Fe-III [periplasm] → ADP [cytosol] + H+ [cytosol] + Phosphate [cytosol] + Salmochelin-S4-Fe-III [cytosol] | several | - | - | -
SALCHS4FER1: Salmochelin S4 Fe III reduction Fe III unloading | FADH2 + 2 Salmochelin-S4-Fe-III → FAD + 2 Fe2+ + 2 H+ + 2 Salmochelin-S4 | cytosol | - | - | -
SALCHS4tex: Salmochelin S4 transport secretion periplasm | H+ [periplasm] + Salmochelin-S4 [periplasm] → H+ [cytosol] + Salmochelin-S4 [extracellular space] | several | - | - | -
NI2abcpp: Nickle (Ni+2) ABC transporter (periplasm) | ATP [cytosol] + H2O [cytosol] + Nickel [cytosol] → ADP [cytosol] + H+ [cytosol] + Phosphate [cytosol] + Nickel [periplasm] | several | 3.6.3.24 | - | -
NI2uabcpp: Nickel transport via ABC system (uptake, periplasm) | ATP [cytosol] + H2O [cytosol] + Nickel [periplasm] → ADP [cytosol] + H+ [cytosol] + Nickel [cytosol] + Phosphate [cytosol] | several | 3.6.3.24 | WP_046096903.1 | -